Organism: Ustilago bromivora. Proteins placed by automatic annotation (unreviewed entries).

Member: 2-methoxy-6-polyprenyl-1,4-benzoquinol methylase (EC 2.1.1.201). Genes: COQ5 (UBRO2_03007, A0A1K0FZD9)
  a 2-methoxy-6-(all-trans-polyprenyl)benzene-1,4-diol + S-adenosyl-L-methionine = a 5-methoxy-2-methyl-3-(all-trans-polyprenyl)benzene-1,4-diol + S-adenosyl-L-homocysteine + H(+) [RHEA:28286]
Member: 3-demethylubiquinol 3-O-methyltransferase (EC 2.1.1.64); polyprenyldihydroxybenzoate methyltransferase (EC 2.1.1.114). Genes: COQ3 (UBRO2_05661, A0A1K0G4A5)
  a 3-demethylubiquinol + S-adenosyl-L-methionine = a ubiquinol + S-adenosyl-L-homocysteine + H(+) [RHEA:44380]
  a 3-demethylubiquinone + S-adenosyl-L-methionine = a ubiquinone + S-adenosyl-L-homocysteine [RHEA:81215]
  a 3,4-dihydroxy-5-(all-trans-polyprenyl)benzoate + S-adenosyl-L-methionine = a 4-hydroxy-3-methoxy-5-(all-trans-polyprenyl)benzoate + S-adenosyl-L-homocysteine + H(+) [RHEA:44452]
Member: 4-hydroxybenzoate polyprenyltransferase (EC 2.5.1.39). Genes: UBRO2_02446 (A0A1K0H9J1)
  an all-trans-polyprenyl diphosphate + 4-hydroxybenzoate = a 4-hydroxy-3-(all-trans-polyprenyl)benzoate + diphosphate [RHEA:44504]
Member: 3-demethoxyubiquinol 3-hydroxylase (EC 1.14.99.60). Genes: COQ7 (UBRO2_04027, A0A1K0H5B0)
  a 5-methoxy-2-methyl-3-(all-trans-polyprenyl)benzene-1,4-diol + AH2 + O2 = a 3-demethylubiquinol + A + H2O [RHEA:50908]
Member: 4-hydroxy-3-methoxy-5-polyprenylbenzoate decarboxylase (EC 4.1.1.130). Genes: COQ4 (UBRO2_05262, A0A1K0H7I9)
  a 4-hydroxy-3-methoxy-5-(all-trans-polyprenyl)benzoate + H(+) = a 2-methoxy-6-(all-trans-polyprenyl)phenol + CO2 [RHEA:81179]

Pathway: ubiquinone biosynthesis (cofactor biosynthesis) in Ustilago bromivora.
